Pyridoxal 5'-phosphate salvage in Bernardetia litoralis DSM 6794

Class: Cofactor metabolism. Proteins placed by automatic annotation (unreviewed entries).

Sub-pathway: pyridoxal 5'-phosphate from pyridoxine 5'-phosphate
Step 1 of 1: pyridoxal 5'-phosphate synthase (EC 1.4.3.5). Genes: pdxH (Fleli_3419, I4AP54)
  pyridoxine 5'-phosphate + O2 = pyridoxal 5'-phosphate + H2O2 [RHEA:15149]
  pyridoxamine 5'-phosphate + O2 + H2O = pyridoxal 5'-phosphate + H2O2 + NH4(+) [RHEA:15817]
